A6JQ57
Organism: Rattus norvegicus (translated from human by orthology)
Identifier: A6JQ57

Regulation collected from pathway and interaction resources:
Myc (Myc proto-oncogene protein) inhibits A6JQ57 [SPIKE; PMID 17093053]
A0A0G2JSI8 regulates transcription of A6JQ57 [HTRIdb; PMID 20610535]
E2f4 regulates transcription of A6JQ57 [HTRIdb; PMID 17531812]
Foxp3 regulates transcription of A6JQ57 [HTRIdb; PMID 20554955]
Binding partners, no direction known: A6J972 [HINT, IntAct; PMID 18826941, 33961781]